AGORA2 Streptococcus pneumoniae 70585: Cholesterol metabolism
Organism: Streptococcus pneumoniae 70585
3 reactions and 2 genes.

reaction | equation | compartment | EC | gene rule | PMID
Dimethylallyltranstransferase | Dimethylallyl diphosphate + Isopentenyl diphosphate -> Geranyl diphosphate + Diphosphate | cytosol | 2.5.1.1 | unknown genes and SP70585_RS06250 | -
Geranyltranstransferase | Geranyl diphosphate + Isopentenyl diphosphate -> Farnesyl diphosphate + Diphosphate | cytosol | 2.5.1.10 | unknown genes and SP70585_RS06250 and unknown gene | -
Farnesyltranstransferase (Trans, Trans, Cis-Geranylgeranyl Diphosphate-Generating) | Farnesyl diphosphate + Isopentenyl diphosphate -> Diphosphate + trans,trans,cis-Geranylgeranyl diphosphate | cytosol | 2.5.1.- | SP70585_RS01585 | -

Genes: SP70585_RS06250, SP70585_RS01585